# Glycolysis / Gluconeogenesis - Alkalicoccus halolimnae
KEGG pathway ahal00010
Organism: Alkalicoccus halolimnae (Prokaryotes > Bacteria > Bacilli > Alkalicoccus)
Derived from the reference map by orthology, which does not show that the pathway is active here.
Class: Metabolism > Carbohydrate metabolism

Glycolysis is the process of converting glucose into pyruvate and generating small amounts of ATP (energy) and NADH (reducing power). It is a central pathway that produces important precursor metabolites: six-carbon compounds of glucose-6P and fructose-6P and three-carbon compounds of glycerone-P, glyceraldehyde-3P, glycerate-3P, phosphoenolpyruvate, and pyruvate. Acetyl-CoA, another important precursor metabolite, is produced by oxidative decarboxylation of pyruvate. When the enzyme genes of this pathway are examined in completely sequenced genomes, the reaction steps of three-carbon compounds from glycerone-P to pyruvate form a conserved core module, which is found in almost all organisms and which sometimes contains operon structures in bacterial genomes. Gluconeogenesis is a synthesis pathway of glucose from noncarbohydrate precursors. It is essentially a reversal of glycolysis with minor variations of alternative paths.

Glycolysis (Embden-Meyerhof pathway), glucose => pyruvate (module M00001, complete in this genome)
(1) alpha-D-Glucose => alpha-D-Glucose 6-phosphate. ATP + alpha-D-Glucose <=> ADP + alpha-D-Glucose 6-phosphate (R01786, EC 2.7.1.2). Catalysed by glucokinase: FTX54_007260, FTX54_014445.
(2) alpha-D-Glucose 6-phosphate <=> D-Fructose 6-phosphate (R13199, EC 5.3.1.9). Catalysed by glucose-6-phosphate isomerase: FTX54_013425.
(3) D-Fructose 6-phosphate => D-Fructose 1,6-bisphosphate. ATP + D-Fructose 6-phosphate <=> ADP + D-Fructose 1,6-bisphosphate (R00756, EC 2.7.1.11). Catalysed by 6-phosphofructokinase 1: pfkA (FTX54_008420), pfkA (FTX54_012775).
(4) D-Fructose 1,6-bisphosphate <=> Glycerone phosphate + D-Glyceraldehyde 3-phosphate (R01068, EC 4.1.2.13). Catalysed by fructose-bisphosphate aldolase, class I: FTX54_016530; fructose-bisphosphate aldolase, class II: fba (FTX54_015660).
(5) Glycerone phosphate <=> D-Glyceraldehyde 3-phosphate. D-Glyceraldehyde 3-phosphate <=> Glycerone phosphate (R01015, EC 5.3.1.1). Catalysed by triosephosphate isomerase (TIM): tpiA (FTX54_013905).
(6) D-Glyceraldehyde 3-phosphate <=> 3-Phospho-D-glyceroyl phosphate. D-Glyceraldehyde 3-phosphate + Orthophosphate + NAD+ <=> 3-Phospho-D-glyceroyl phosphate + NADH + H+ (R01061, EC 1.2.1.12, 1.2.1.59). Catalysed by glyceraldehyde 3-phosphate dehydrogenase (phosphorylating): gap (FTX54_013915); glyceraldehyde-3-phosphate dehydrogenase (NAD(P)+) (phosphorylating): FTX54_012710. Alternatively: D-Glyceraldehyde 3-phosphate + Orthophosphate + NADP+ <=> 3-Phospho-D-glyceroyl phosphate + NADPH + H+ (R01063, EC 1.2.1.59). Catalysed by glyceraldehyde-3-phosphate dehydrogenase (NAD(P)+) (phosphorylating): FTX54_012710.
(7) 3-Phospho-D-glyceroyl phosphate <=> 3-Phospho-D-glycerate. ATP + 3-Phospho-D-glycerate <=> ADP + 3-Phospho-D-glyceroyl phosphate (R01512, EC 2.7.2.3). Catalysed by phosphoglycerate kinase: FTX54_013910.
(8) 3-Phospho-D-glycerate <=> 2-Phospho-D-glycerate. 2-Phospho-D-glycerate <=> 3-Phospho-D-glycerate (R01518, EC 5.4.2.12). Catalysed by 2,3-bisphosphoglycerate-independent phosphoglycerate mutase: gpmI (FTX54_013900).
(9) 2-Phospho-D-glycerate <=> Phosphoenolpyruvate. 2-Phospho-D-glycerate <=> Phosphoenolpyruvate + H2O (R00658, EC 4.2.1.11). Catalysed by enolase 1/2/3: eno (FTX54_013895).
(10) Phosphoenolpyruvate => Pyruvate. ATP + Pyruvate <=> ADP + Phosphoenolpyruvate (R00200, EC 2.7.1.40). Catalysed by pyruvate kinase: pyk (FTX54_012770).

Gluconeogenesis, oxaloacetate => fructose-6P (module M00003, complete in this genome)
(1) Oxaloacetate => Phosphoenolpyruvate. ATP + Oxaloacetate <=> ADP + Phosphoenolpyruvate + CO2 (R00341, EC 4.1.1.49). Catalysed by phosphoenolpyruvate carboxykinase (ATP): pckA (FTX54_013265).
(2) Phosphoenolpyruvate <=> 2-Phospho-D-glycerate. Reaction R00658 (eno), as in step 9 of module M00001.
(3) 2-Phospho-D-glycerate <=> 3-Phospho-D-glycerate. Reaction R01518 (gpmI), as in step 8 of module M00001.
(4) 3-Phospho-D-glycerate <=> 3-Phospho-D-glyceroyl phosphate. Reaction R01512 (FTX54_013910), as in step 7 of module M00001.
(5) 3-Phospho-D-glyceroyl phosphate <=> D-Glyceraldehyde 3-phosphate. Reaction R01061 (gap, FTX54_012710), as in step 6 of module M00001. Alternatively: Reaction R01063 (FTX54_012710), as in step 6 of module M00001.
(6) D-Glyceraldehyde 3-phosphate <=> Glycerone phosphate. Reaction R01015 (tpiA), as in step 5 of module M00001.
(7) Glycerone phosphate + D-Glyceraldehyde 3-phosphate <=> D-Fructose 1,6-bisphosphate. Reaction R01068 (FTX54_016530, fba), as in step 4 of module M00001.
(8) D-Fructose 1,6-bisphosphate => D-Fructose 6-phosphate. D-Fructose 1,6-bisphosphate + H2O <=> D-Fructose 6-phosphate + Orthophosphate (R00762, EC 3.1.3.11). Catalysed by fructose-1,6-bisphosphatase II: glpX (FTX54_013690); fructose-1,6-bisphosphatase III: FTX54_011075.

Pyruvate oxidation, pyruvate => acetyl-CoA (module M00307, complete in this genome)
(1) Pyruvate + Thiamin diphosphate => 2-(alpha-Hydroxyethyl)thiamine diphosphate. Pyruvate + Thiamin diphosphate <=> 2-(alpha-Hydroxyethyl)thiamine diphosphate + CO2 (R00014, EC 1.2.4.1). Catalysed by pyruvate dehydrogenase E1 component subunit alpha: pdhA (FTX54_009995); pyruvate dehydrogenase E1 component subunit beta: FTX54_009990.
(2) 2-(alpha-Hydroxyethyl)thiamine diphosphate + Enzyme N6-(lipoyl)lysine <=> [Dihydrolipoyllysine-residue acetyltransferase] S-acetyldihydrolipoyllysine + Thiamin diphosphate (R03270, EC 1.2.4.1). Catalysed by pyruvate dehydrogenase E1 component subunit alpha: pdhA; pyruvate dehydrogenase E1 component subunit beta: FTX54_009990.
(3) [Dihydrolipoyllysine-residue acetyltransferase] S-acetyldihydrolipoyllysine <=> Acetyl-CoA + Enzyme N6-(dihydrolipoyl)lysine. Acetyl-CoA + Enzyme N6-(dihydrolipoyl)lysine <=> CoA + [Dihydrolipoyllysine-residue acetyltransferase] S-acetyldihydrolipoyllysine (R02569, EC 2.3.1.12). Catalysed by pyruvate dehydrogenase E2 component (dihydrolipoyllysine-residue acetyltransferase): FTX54_009985, FTX54_016510.
Alternative to steps 1-3: Pyruvate => Acetyl-CoA. Pyruvate + CoA + NAD+ <=> Acetyl-CoA + CO2 + NADH + H+ (R00209, EC 1.2.1.104). Catalysed by pyruvate dehydrogenase E1 component subunit alpha: pdhA; pyruvate dehydrogenase E1 component subunit beta: FTX54_009990; dihydrolipoyl dehydrogenase: lpdA (FTX54_007490), lpdA (FTX54_009980); pyruvate dehydrogenase E2 component (dihydrolipoyllysine-residue acetyltransferase): FTX54_009985, FTX54_016510.
(4) Enzyme N6-(dihydrolipoyl)lysine <=> Enzyme N6-(lipoyl)lysine. Enzyme N6-(dihydrolipoyl)lysine + NAD+ <=> Enzyme N6-(lipoyl)lysine + NADH + H+ (R07618, EC 1.8.1.4). Catalysed by dihydrolipoyl dehydrogenase: lpdA.

Further reactions
alpha-D-Glucose <=> beta-D-Glucose (R01602, EC 5.1.3.3). Catalysed by aldose 1-epimerase: FTX54_006115.
beta-D-Glucose => beta-D-Glucose 6-phosphate. ATP + beta-D-Glucose <=> ADP + beta-D-Glucose 6-phosphate (R01600, EC 2.7.1.2). Catalysed by glucokinase: FTX54_007260, FTX54_014445.
alpha-D-Glucose 6-phosphate <=> beta-D-Glucose 6-phosphate (R02739, EC 5.3.1.9). Catalysed by glucose-6-phosphate isomerase: FTX54_013425.
alpha-D-Glucose 6-phosphate <=> beta-D-Fructose 6-phosphate (R02740, EC 5.3.1.9). Catalysed by glucose-6-phosphate isomerase: FTX54_013425.
D-Glyceraldehyde 3-phosphate => 3-Phospho-D-glycerate. D-Glyceraldehyde 3-phosphate + NADP+ + H2O <=> 3-Phospho-D-glycerate + NADPH + H+ (R01058, EC 1.2.1.9). Catalysed by glyceraldehyde-3-phosphate dehydrogenase (NADP+): FTX54_013480.
Pyruvate <=> Phosphoenolpyruvate. ATP + Pyruvate + Orthophosphate <=> AMP + Phosphoenolpyruvate + Diphosphate (R00206, EC 2.7.9.1). Catalysed by pyruvate, orthophosphate dikinase: ppdK (FTX54_004640).
Acetate => Acetyl-CoA. ATP + Acetate + CoA <=> AMP + Diphosphate + Acetyl-CoA (R00235, EC 6.2.1.1). Catalysed by acetyl-CoA synthetase: FTX54_002345, acsA (FTX54_008350), FTX54_015770.
Acetaldehyde <=> Acetate. Acetaldehyde + NAD+ + H2O <=> Acetate + NADH + H+ (R00710, EC 1.2.1.3). Catalysed by aldehyde dehydrogenase (NAD+): FTX54_005410.
Acetaldehyde <=> Acetate. Acetaldehyde + NADP+ + H2O <=> Acetate + NADPH + H+ (R00711, EC 1.2.1.-). Catalysed by aldehyde dehydrogenase: FTX54_016285.
(S)-Lactate <=> Pyruvate. (S)-Lactate + NAD+ <=> Pyruvate + NADH + H+ (R00703, EC 1.1.1.27). Catalysed by L-lactate dehydrogenase: FTX54_007240.
Ethanol <=> Acetaldehyde. Ethanol + NAD+ <=> Acetaldehyde + NADH + H+ (R00754, EC 1.1.1.1). Catalysed by S-(hydroxymethyl)glutathione dehydrogenase / alcohol dehydrogenase: FTX54_001675.
D-Glucose 1-phosphate <=> alpha-D-Glucose 6-phosphate (R00959, EC 5.4.2.2). Catalysed by phosphoglucomutase: FTX54_006140.
D-Glucose => alpha-D-Glucose 6-phosphate. Protein N(pi)-phospho-L-histidine + D-Glucose <=> Protein histidine + alpha-D-Glucose 6-phosphate (R02738, EC 2.7.1.199). Catalysed by sugar PTS system EIIA component: FTX54_007685; glucose PTS system EIICBA or EIICB component: ptsG (FTX54_014120).
Salicin => Salicin 6-phosphate. Protein N(pi)-phospho-L-histidine + Salicin <=> Protein histidine + Salicin 6-phosphate (R04394, EC 2.7.1.-). Catalysed by sugar PTS system EIIA component: FTX54_007685.
Salicin 6-phosphate => beta-D-Glucose 6-phosphate. Salicin 6-phosphate + H2O <=> Salicyl alcohol + beta-D-Glucose 6-phosphate (R05134, EC 3.2.1.86). Catalysed by 6-phospho-beta-glucosidase: FTX54_010920.
Arbutin => Arbutin 6-phosphate. Protein N(pi)-phospho-L-histidine + Arbutin <=> Protein histidine + Arbutin 6-phosphate (R05132, EC 2.7.1.-). Catalysed by sugar PTS system EIIA component: FTX54_007685.
Arbutin 6-phosphate => beta-D-Glucose 6-phosphate. Arbutin 6-phosphate + H2O <=> Hydroquinone + beta-D-Glucose 6-phosphate (R05133, EC 3.2.1.86). Catalysed by 6-phospho-beta-glucosidase: FTX54_010920.

Compounds on the reference map, across all species
Pyruvate; Acetyl-CoA; D-Glucose; Acetate; Oxaloacetate; Thiamin diphosphate; Phosphoenolpyruvate; Acetaldehyde; D-Fructose 6-phosphate; D-Glucose 1-phosphate; Glycerone phosphate; D-Glyceraldehyde 3-phosphate; (S)-Lactate; 3-Phospho-D-glycerate; beta-D-Glucose; 3-Phospho-D-glyceroyl phosphate; alpha-D-Glucose; D-Fructose 1,6-bisphosphate; Ethanol; 2-Phospho-D-glycerate; alpha-D-Glucose 6-phosphate; 2,3-Bisphospho-D-glycerate; beta-D-Glucose 6-phosphate; Salicin; 2-(alpha-Hydroxyethyl)thiamine diphosphate; Arbutin; Arbutin 6-phosphate; Salicin 6-phosphate; Enzyme N6-(lipoyl)lysine; Enzyme N6-(dihydrolipoyl)lysine; [Dihydrolipoyllysine-residue acetyltransferase] S-acetyldihydrolipoyllysine

Modules complete in this genome
Glycolysis, core module involving three-carbon compounds (M00002)
Gluconeogenesis, oxaloacetate => fructose-6P (M00003)
Glycolysis (Embden-Meyerhof pathway), glucose => pyruvate (M00001)
Pyruvate oxidation, pyruvate => acetyl-CoA (M00307)

Related pathways
Citrate cycle (TCA cycle); Pentose phosphate pathway; Starch and sucrose metabolism; Pyruvate metabolism; Propanoate metabolism; Carbon fixation by Calvin cycle
